Synthesis of DNA

Organism: Galdieria sulphuraria
Source: Plant Reactome R-GSU-9675868; GO: DNA replication (GO:0006260)

Inferred computationally, by protein orthology, from the curated rice pathway; names of forms and residue numbers follow that pathway's proteins.

Part of: S phase
Sub-pathways:
- DNA replication Initiation (followed by: DNA strand Elongation)
- DNA strand Elongation (followed by: Maturation)
- Maturation

Participating genes (sub-pathways included) (19): Gasu_02880, Gasu_03420, Gasu_04090, Gasu_07680, Gasu_09300, Gasu_13500, Gasu_13810, Gasu_15980, Gasu_18510, Gasu_18650, Gasu_20470, Gasu_24280, Gasu_26090, Gasu_29220, Gasu_35620, Gasu_40950, Gasu_47840, Gasu_58830, Gasu_59480